A KEGG organism pathway
Organism: Vibrio sinaloensis (Prokaryotes > Bacteria > other Gammaproteobacteria > Vibrio)
The steps and any description are KEGG's general ones. This genome's genes are matched to them by orthology.
Only part of this genome's gene assignments is listed here.

## Reaction sequence 1
Step 1: 3-Phospho-D-glycerate => 3-Phosphonooxypyruvate. 3-Phospho-D-glycerate + NAD+ <=> 3-Phosphonooxypyruvate + NADH + H+ (R01513, EC 1.1.1.95). Catalysed by D-3-phosphoglycerate dehydrogenase / 2-oxoglutarate reductase: serA (MTO69_02150).
Step 2: 3-Phosphonooxypyruvate => O-Phospho-L-serine. O-Phospho-L-serine + 2-Oxoglutarate <=> 3-Phosphonooxypyruvate + L-Glutamate (R04173, EC 2.6.1.52). Catalysed by phosphoserine aminotransferase: serC (MTO69_05260).
Step 3: O-Phospho-L-serine => L-Serine. O-Phospho-L-serine + H2O <=> L-Serine + Orthophosphate (R00582, EC 3.1.3.3). Catalysed by phosphoserine phosphatase: serB (MTO69_02865).

## Reaction sequence 2 (genes listed for only part of it)
Step 1: Glycine => L-Serine. 5,10-Methylenetetrahydrofolate + Glycine + H2O <=> Tetrahydrofolate + L-Serine (R00945, EC 2.1.2.1). Catalysed by glycine hydroxymethyltransferase: MTO69_03375, MTO69_17700.
Step 2: L-Serine => Hydroxypyruvate. L-Serine + Glyoxylate <=> Hydroxypyruvate + Glycine (R00588, EC 2.6.1.45). Catalysed by alanine-glyoxylate transaminase / serine-glyoxylate transaminase / serine-pyruvate transaminase: MTO69_01630.
Step 3: Hydroxypyruvate => D-Glycerate. D-Glycerate + NAD+ <=> Hydroxypyruvate + NADH + H+ (R01388, EC 1.1.1.29). Catalysed by glycerate dehydrogenase: MTO69_01870.
Step 4: D-Glycerate => 2-Phospho-D-glycerate. Reaction R08572.
Step 5: 2-Phospho-D-glycerate <=> Phosphoenolpyruvate. 2-Phospho-D-glycerate <=> Phosphoenolpyruvate + H2O (R00658, EC 4.2.1.11). Catalysed by enolase 1/2/3: eno (MTO69_02300).
Step 6: Phosphoenolpyruvate => Oxaloacetate. Orthophosphate + Oxaloacetate <=> H2O + Phosphoenolpyruvate + CO2 (R00345, EC 4.1.1.31). Catalysed by phosphoenolpyruvate carboxylase: ppc (MTO69_00975).
Step 7: Oxaloacetate => (S)-Malate. (S)-Malate + NAD+ <=> Oxaloacetate + NADH + H+ (R00342, EC 1.1.1.37). Catalysed by malate dehydrogenase: mdh (MTO69_01825).
Step 8: (S)-Malate => L-Malyl-CoA. Reaction R01256.
Step 9: L-Malyl-CoA => Glyoxylate. Reaction R00473.
Step 10: Glyoxylate => Glycine. Reaction R00588 (MTO69_01630), as in step 2 of reaction sequence 2.

## Reaction sequence 3 (genes listed for only part of it)
Step 1: Formaldehyde => Glycerone. Reaction R01440.
Step 2: Glycerone => Glycerone phosphate. Reaction R01011.
Step 3: Glycerone phosphate <=> D-Fructose 1,6-bisphosphate. D-Fructose 1,6-bisphosphate <=> Glycerone phosphate + D-Glyceraldehyde 3-phosphate (R01068, EC 4.1.2.13). Catalysed by fructose-bisphosphate aldolase, class II: fbaA (MTO69_11755), MTO69_14800.
Step 4: D-Fructose 1,6-bisphosphate => D-Fructose 6-phosphate. D-Fructose 1,6-bisphosphate + H2O <=> D-Fructose 6-phosphate + Orthophosphate (R00762, EC 3.1.3.11). Catalysed by fructose-1,6-bisphosphatase II: glpX (MTO69_12645); fructose-1,6-bisphosphatase I: fbp (MTO69_01580).

## Further reactions
* Acetate <=> Acetyl phosphate. ATP + Acetate <=> ADP + Acetyl phosphate (R00315, EC 2.7.2.1). Catalysed by acetate kinase: MTO69_04965, MTO69_18815.
* Acetyl phosphate <=> Acetyl-CoA. Acetyl-CoA + Orthophosphate <=> CoA + Acetyl phosphate (R00230, EC 2.3.1.8). Catalysed by phosphate acetyltransferase: pta (MTO69_04960).
* Acetate <=> Acetyl-CoA. ATP + Acetate + CoA <=> AMP + Diphosphate + Acetyl-CoA (R00235, EC 6.2.1.1). Catalysed by acetyl-CoA synthetase: acs (MTO69_00945).
* (2R)-3-Sulfolactate => 3-Sulfopyruvate. (2R)-3-Sulfolactate + NAD+ <=> 3-Sulfopyruvate + NADH + H+ (R07136, EC 1.1.1.37). Catalysed by malate dehydrogenase: mdh.
* D-Fructose 6-phosphate => D-Fructose 1,6-bisphosphate. ATP + D-Fructose 6-phosphate <=> ADP + D-Fructose 1,6-bisphosphate (R00756, EC 2.7.1.11). Catalysed by 6-phosphofructokinase 1: pfkA (MTO69_01115).
* L-Serine => 5,10-Methylenetetrahydromethanopterin. L-Serine + 5,6,7,8-Tetrahydromethanopterin <=> 5,10-Methylenetetrahydromethanopterin + Glycine + H2O (R09099, EC 2.1.2.1). Catalysed by glycine hydroxymethyltransferase: MTO69_03375, MTO69_17700.
* 2-Phospho-D-glycerate <=> 3-Phospho-D-glycerate (R01518, EC 5.4.2.12). Catalysed by 2,3-bisphosphoglycerate-independent phosphoglycerate mutase: gpmM (MTO69_01270).
* Formate => CO2. Formate + NAD+ <=> H+ + CO2 + NADH (R00519, EC 1.17.1.9). Catalysed by formate dehydrogenase major subunit: MTO69_06840, fdhF (MTO69_16090); formate dehydrogenase iron-sulfur subunit: fdh3B (MTO69_06845); formate dehydrogenase subunit gamma: MTO69_06850.
* Pyruvate => Phosphoenolpyruvate. ATP + Pyruvate + H2O <=> AMP + Phosphoenolpyruvate + Orthophosphate (R00199, EC 2.7.9.2). Catalysed by pyruvate, water dikinase: ppsA (MTO69_15605).
* S-(Hydroxymethyl)glutathione => S-Formylglutathione. S-(Hydroxymethyl)glutathione + NAD+ <=> S-Formylglutathione + NADH + H+ (R06983, EC 1.1.1.284). Catalysed by S-(hydroxymethyl)glutathione dehydrogenase / alcohol dehydrogenase: MTO69_09920.
* S-Formylglutathione => Formate. S-Formylglutathione + H2O <=> Formate + Glutathione (R00527, EC 3.1.2.12). Catalysed by S-formylglutathione hydrolase: fghA (MTO69_09925).
* Trimethylamine N-oxide => Trimethylamine. Trimethylamine + 2 Ferricytochrome c + H2O <=> Trimethylamine N-oxide + 2 Ferrocytochrome c + 2 H+ (R02560, EC 1.7.2.3). Catalysed by trimethylamine-N-oxide reductase (cytochrome c): torA (MTO69_08645); trimethylamine-N-oxide reductase (cytochrome c): MTO69_05335.

## Other genes on the map
* torC (MTO69_08650): trimethylamine-N-oxide reductase (cytochrome c), cytochrome c-type subunit TorC [K03532]
* torD (MTO69_08785): TorA specific chaperone [K03533]

Name of this pathway: Methane metabolism - Vibrio sinaloensis
KEGG pathway vsi00680
Class: Metabolism > Energy metabolism

Methane is metabolized principally by methanotrophs and methanogens in the global carbon cycle. Methanotrophs consume methane as the only source of carbon, while methanogens produce methane as a metabolic byproduct. Methylotrophs, which are microorganisms that can obtain energy for growth by oxidizing one-carbon compounds, such as methanol and methane, are situated between methanotrophs and methanogens. Methanogens can obtain energy for growth by converting a limited number of substrates to methane under anaerobic conditions. Three types of methanogenic pathways are known: CO2 to methane, methanol to methane, and acetate to methane. Methanogens use 2-mercaptoethanesulfonate (CoM; coenzyme M) as the terminal methyl carrier in methanogenesis and have four enzymes for CoM biosynthesis. Coenzyme B-Coenzyme M heterodisulfide reductase (Hdr), requiring for the final reaction steps of methanogenic pathway, is divided into two types: cytoplasmic HdrABC in most methanogens and membrane-bound HdrED in Methanosarcina species. In methanotrophs and methyltrophs methane is oxidized to form formaldehyde, which is at the diverging point for further oxidation to CO2 for energy source and assimilation for biosynthesis. There are three pathways that convert formaldehyde to C2 or C3 compounds: serine pathway, ribulose monophosphate pathway, and xylulose monophosphate pathway. The first two pathways are found in prokaryotes and the third is found in yeast. As a special case of methylotrophs, various amines can be used as carbon sources in trimethylamine metabolism.

## Modules complete in this genome
* Serine biosynthesis, glycerate-3P => serine (M00020)
